A KEGG organism pathway
Organism: Lotus japonicus (Eukaryotes > Plants > Eudicots > Pea family)
Derived from the reference map by orthology, which does not show that the pathway is active here.

## Reaction sequence 1
1. L-Glutamate => N-Acetyl-L-glutamate. Acetyl-CoA + L-Glutamate <=> CoA + N-Acetyl-L-glutamate (R00259, EC 2.3.1.1). Catalysed by glutamate N-acetyltransferase / amino-acid N-acetyltransferase: Lj1g3v4554430.1; amino-acid N-acetyltransferase: Lj2g3v1979710.1, Lj4g3v0755920.1.
2. N-Acetyl-L-glutamate => N-Acetyl-L-glutamate 5-phosphate. ATP + N-Acetyl-L-glutamate <=> ADP + N-Acetyl-L-glutamate 5-phosphate (R02649, EC 2.7.2.8). Catalysed by acetylglutamate kinase: Lj1g3v1943870.1.
3. N-Acetyl-L-glutamate 5-phosphate => N-Acetyl-L-glutamate 5-semialdehyde. N-Acetyl-L-glutamate 5-semialdehyde + Orthophosphate + NADP+ <=> N-Acetyl-L-glutamate 5-phosphate + NADPH + H+ (R03443, EC 1.2.1.38). Catalysed by N-acetyl-gamma-glutamyl-phosphate reductase: Lj0g3v0150039.1.
4. N-Acetyl-L-glutamate 5-semialdehyde => N-Acetylornithine. N-Acetylornithine + 2-Oxoglutarate <=> N-Acetyl-L-glutamate 5-semialdehyde + L-Glutamate (R02283, EC 2.6.1.11). Catalysed by acetylornithine aminotransferase: Lj3g3v0599580.1, Lj0g3v0182009.1.
5. N-Acetylornithine => L-Ornithine. N-Acetylornithine + H2O <=> Acetate + L-Ornithine (R00669, EC 3.5.1.14, 3.5.1.16). Catalysed by acetylornithine deacetylase: Lj2g3v1984730.1, Lj2g3v1984730.2; aminoacylase: Lj0g3v0037669.1, Lj0g3v0313609.1, Lj0g3v0313609.2, Lj0g3v0313609.3. Alternatively: N-Acetylornithine + L-Glutamate <=> L-Ornithine + N-Acetyl-L-glutamate (R02282, EC 2.3.1.35). Catalysed by glutamate N-acetyltransferase / amino-acid N-acetyltransferase: Lj1g3v4554430.1.

## Reaction sequence 2
1. Carbamoyl phosphate + L-Ornithine => L-Citrulline. Carbamoyl phosphate + L-Ornithine <=> Orthophosphate + L-Citrulline (R01398, EC 2.1.3.3). Catalysed by ornithine carbamoyltransferase: Lj1g3v2126090.1.
2. L-Citrulline + L-Aspartate => N-(L-Arginino)succinate. ATP + L-Citrulline + L-Aspartate <=> AMP + Diphosphate + N-(L-Arginino)succinate (R01954, EC 6.3.4.5). Catalysed by argininosuccinate synthase: Lj0g3v0107149.1, Lj1g3v3137750.1, Lj1g3v3137750.2, Lj1g3v3641920.1.
3. N-(L-Arginino)succinate => L-Arginine + Fumarate. N-(L-Arginino)succinate <=> Fumarate + L-Arginine (R01086, EC 4.3.2.1). Catalysed by argininosuccinate lyase: Lj1g3v1558980.1, Lj1g3v1558980.2.

## Reaction sequence 3 (genes listed for only part of it)
1. Ammonia => L-Glutamine. ATP + L-Glutamate + Ammonia <=> ADP + Orthophosphate + L-Glutamine (R00253, EC 6.3.1.2). Catalysed by glutamine synthetase: Lj2g3v0658180.1, Lj0g3v0335159.1, Lj6g3v1887790.1, Lj6g3v1887800.1, Lj6g3v1953860.1.
2. L-Glutamine => Carbamoyl phosphate. 2 ATP + L-Glutamine + HCO3- + H2O <=> 2 ADP + Orthophosphate + L-Glutamate + Carbamoyl phosphate (R00575, EC 6.3.5.5). Catalysed by carbamoyl-phosphate synthase large subunit: Lj0g3v0077959.1; carbamoyl-phosphate synthase small subunit: Lj1g3v1276960.1, Lj1g3v1276960.2.
3. Carbamoyl phosphate => L-Citrulline. Reaction R01398 (Lj1g3v2126090.1), as in step 1 of reaction sequence 2.
4. L-Citrulline => N-(L-Arginino)succinate. Reaction R01954 (Lj0g3v0107149.1, Lj1g3v3137750.1, Lj1g3v3137750.2, Lj1g3v3641920.1), as in step 2 of reaction sequence 2.
5. N-(L-Arginino)succinate => L-Arginine. Reaction R01086 (Lj1g3v1558980.1, Lj1g3v1558980.2), as in step 3 of reaction sequence 2.
6. L-Arginine => CO2 + Ammonia. Reaction R13308. No gene is listed for this step.

## Further reactions
* N-Acetyl-L-citrulline => L-Citrulline. N-Acetyl-L-citrulline + H2O <=> Acetate + L-Citrulline (R09107, EC 3.5.1.16). Catalysed by acetylornithine deacetylase: Lj2g3v1984730.1, Lj2g3v1984730.2.
* L-Arginine => L-Ornithine + Urea. L-Arginine + H2O <=> L-Ornithine + Urea (R00551, EC 3.5.3.1). Catalysed by arginase: Lj0g3v0314289.1, Lj0g3v0314289.2, Lj3g3v2740700.1, Lj3g3v2740700.2, Lj3g3v2739670.1.
* L-Glutamate <=> Ammonia. L-Glutamate + NAD+ + H2O <=> 2-Oxoglutarate + Ammonia + NADH + H+ (R00243, EC 1.4.1.3). Catalysed by glutamate dehydrogenase (NAD(P)+): Lj1g3v3975110.1, Lj1g3v3975110.2, Lj1g3v3975110.3, Lj2g3v1988990.1, Lj4g3v1212370.1.
* L-Glutamate <=> Ammonia. L-Glutamate + NADP+ + H2O <=> 2-Oxoglutarate + Ammonia + NADPH + H+ (R00248, EC 1.4.1.3, 1.4.1.4). Catalysed by glutamate dehydrogenase (NAD(P)+): Lj1g3v3975110.1, Lj1g3v3975110.2, Lj1g3v3975110.3, Lj2g3v1988990.1, Lj4g3v1212370.1; glutamate dehydrogenase (NADP+): Lj0g3v0102829.1, Lj0g3v0102829.2, Lj3g3v0290540.1, Lj3g3v0290540.2.
* L-Arginine <=> L-Citrulline. 2 L-Arginine + 4 Oxygen + 3 NADPH + 3 H+ <=> 2 Nitric oxide + 2 L-Citrulline + 3 NADP+ + 4 H2O (R00557, EC 1.14.13.39). Catalysed by nitric oxide-associated protein 1, plant: Lj3g3v3640230.1, Lj3g3v3640230.2.
* L-Glutamine => Ammonia. L-Glutamine + H2O <=> L-Glutamate + Ammonia (R00256, EC 6.3.5.5). Catalysed by carbamoyl-phosphate synthase large subunit: Lj0g3v0077959.1; carbamoyl-phosphate synthase small subunit: Lj1g3v1276960.1, Lj1g3v1276960.2.
* Urea => Ammonia + HCO3-. Urea + 2 H2O <=> HCO3- + 2 Ammonia (R13420, EC 3.5.1.5). Catalysed by urease: Lj0g3v0308359.1.
* 2-Oxoglutarate => L-Glutamate. L-Alanine + 2-Oxoglutarate <=> Pyruvate + L-Glutamate (R00258, EC 2.6.1.2). Catalysed by alanine transaminase: Lj3g3v2575550.1, Lj3g3v2575550.2, Lj3g3v2575550.3; glutamate--glyoxylate aminotransferase: Lj2g3v1415440.1, Lj2g3v1415440.2, Lj2g3v1415440.3.
* 2-Oxoglutarate => L-Glutamate. L-Aspartate + 2-Oxoglutarate <=> Oxaloacetate + L-Glutamate (R00355, EC 2.6.1.1). Catalysed by aspartate aminotransferase, chloroplastic: Lj5g3v0527640.1; aspartate aminotransferase, cytoplasmic: Lj1g3v2050900.1; aspartate aminotransferase, mitochondrial: Lj3g3v1517550.1, Lj3g3v1517550.2.

## Compounds on the reference map, across all species
CO2; Ammonia; L-Glutamate; 2-Oxoglutarate; L-Aspartate; L-Arginine; L-Glutamine; L-Ornithine; Urea; Fumarate; Carbamoyl phosphate; L-Citrulline; N-Acetylornithine; N-Acetyl-L-glutamate; Urea-1-carboxylate; N-Acetyl-L-glutamate 5-semialdehyde; N-(L-Arginino)succinate; N-Acetyl-L-glutamate 5-phosphate; N-Acetyl-L-citrulline; LysW-L-glutamate; LysW-L-glutamyl 5-phosphate; LysW-L-glutamate 5-semialdehyde; LysW-L-ornithine

Name of this pathway: Arginine biosynthesis - Lotus japonicus
KEGG pathway lja00220
Class: Metabolism > Amino acid metabolism

## Modules complete in this genome
* Ornithine biosynthesis, glutamate => ornithine (M00028)
* Arginine biosynthesis, ornithine => arginine (M00844)

## Related pathways
* Citrate cycle (TCA cycle); Pyrimidine metabolism; Alanine, aspartate and glutamate metabolism; Arginine and proline metabolism; D-Amino acid metabolism; Nitrogen metabolism
